MapMan bin: Amino acid metabolism > biosynthesis > aspartate family > aspartate-derived amino acids > methionine > L-homocysteine S-methyltransferase activities
Species: Saccharum spontaneum
Database: MapMan bin assignment (PLAZA 5.0)
Identifier: 4.1.2.2.6.2
Parent bin: Amino acid metabolism > biosynthesis > aspartate family > aspartate-derived amino acids > methionine
Child terms with annotated genes: Amino acid metabolism > biosynthesis > aspartate family > aspartate-derived amino acids > methionine > L-homocysteine S-methyltransferase activities > methyl-tetrahydrofolate-dependent methionine synthase (9)

Amino acid metabolism > biosynthesis > aspartate family > aspartate-derived amino acids > methionine > L-homocysteine S-methyltransferase activities > methyl-tetrahydrofolate-dependent methionine synthase (9):
- Sspon.02G0031860-4D
- Sspon.02G0031860-2B
- Sspon.02G0031860-1A
- Sspon.01G0024520-4D
- Sspon.02G0031860-1P
- Sspon.01G0024520-1A
- Sspon.01G0024520-1P
- Sspon.01G0024520-2B
- Sspon.01G0024520-3C
